Starch and sucrose metabolism - Mangrovimonas cancribranchiae
KEGG pathway mcaa00500
Organism: Mangrovimonas cancribranchiae (Prokaryotes > Bacteria > Bacteroidota > Mangrovimonas)
Projected from a reference pathway through KEGG orthologs, so not all of it need apply to this organism.
Only part of this genome's gene assignments is listed here.
Class: Metabolism > Carbohydrate metabolism

Reactions
  D-Glucose 6-phosphate <=> D-Fructose 6-phosphate (R00771, EC 5.3.1.9). Catalysed by glucose-6-phosphate isomerase: pgi (R3L15_00195).
  Cellobiose => D-Glucose. Cellobiose + H2O <=> 2 D-Glucose (R00306, EC 3.2.1.21). Catalysed by beta-glucosidase: R3L15_02530.
  Cellodextrin => Cellobiose + D-Glucose. Cellodextrin + (n-2) H2O <=> (n-2) D-Glucose + Cellobiose (R02887, EC 3.2.1.21). Catalysed by beta-glucosidase: R3L15_02530.
  beta-D-Glucoside => D-Glucose. beta-D-Glucoside + H2O <=> D-Glucose + ROH (R03527, EC 3.2.1.21). Catalysed by beta-glucosidase: R3L15_02530.
